Disease: hereditary spastic paraplegia 23
Species: Mus musculus
Database: Rat Genome Database disease ontology annotations
Description: A hereditary spastic paraplegia that has material basis in variation in the chromosome region 1q24-q32.
Identifier: DOID:0110774
Synonyms: Abdallat Davis Farrage syndrome; Abdallat syndrome; Lison syndrome; spastic paraparesis, vitiligo, premature graying, characteristic facies; Spastic paraparesis-vitiligo-premature graying-characteristic facies syndrome; spastic paraplegia 23
Parent terms: is a autosomal recessive disease; is a vitiligo; is a hereditary spastic paraplegia; is a Facies
Evidence codes: ISO sequence orthology

Genes annotated directly (1):
- Dstyk (dual serine/threonine and tyrosine protein kinase): ISO from CTD; ISO from OMIM; ISO from ClinVar PMID:23862974
